Organism: Homo sapiens

Predicted complexes listed under this subunit:
PTGIR, ANO5, [this subunit] [hu.MAP3]
GPM6B, ADGRG5, [this subunit] [hu.MAP3]
FSTL1, GPM6B, ADGRG5, [this subunit] [hu.MAP3]
GPM6B, TRIM59, ADGRG5, [this subunit] [hu.MAP3]
C5AR1, SLC29A2, PAQR7, [this subunit] [hu.MAP3]
SLC12A8, C5AR1, TTC39A, PAQR7, [this subunit] [hu.MAP3]
SLC12A8, C5AR1, TTC39A, PAQR7, TTYH2, [this subunit] [hu.MAP3]
SLC12A8, C5AR1, SLC29A2, TTC39A, PAQR7, [this subunit] [hu.MAP3]

Subunit: XKR8